Organism: uncultured Candidatus Poseidoniales archaeon, genome GCA_000246735.1 (Thermoplasmatota); 6 of 18 orthologous groups of one pathway present.

- GpsA, Glycerol-3-phosphate dehydrogenase (COG0240; EC 1.1.1.94): MG2_0546 (EHR76134.1, 342 aa)
- PksG, 3-hydroxy-3-methylglutaryl CoA synthase (COG3425; EC 2.3.3.10): MG2_1631 (EHR77219.1, 523 aa)
- HMG1, Hydroxymethylglutaryl-CoA reductase (COG1257; EC 1.1.1.34): MG2_0617 (EHR76205.1, 432 aa)
- ERG12, Mevalonate kinase (COG1577; EC 2.7.1.36): MG2_1476 (EHR77064.1, 390 aa)
- Idi, Isopentenyldiphosphate isomerase (COG1443; EC 5.3.3.2): MG2_1065 (EHR76653.1, 585 aa)
- IspA, Geranylgeranyl pyrophosphate synthase (COG0142; EC 2.5.1.10): MG2_0670 (EHR76258.1, 327 aa), MG2_1065 (EHR76653.1, 585 aa)
Not found in this genome: GlpA (COG0578), DAK1 (COG2376), GldA (COG0371), ERG8 (COG3890), MVD1 (COG3407), LldD (COG1304), Dxr (COG0743), IspD (COG1211), IspE (COG1947), IspF (COG0245), IspG (COG0821), IspH (COG0761)

Pathway or system: Isoprenoid biosynthesis.
